Glycosylphosphatidylinositol-anchor biosynthesis in Corynebacterium aquilae DSM 44791

Class: Glycolipid biosynthesis. Proteins placed by automatic annotation (unreviewed entries).

Other members. Genes: CAQU_00730 (A0A1L7CDC9)
